Organism: Amantichitinum ursilacus. Proteins placed by automatic annotation (unreviewed entries).

Member: purine-nucleoside phosphorylase (EC 2.4.2.1). Genes: WG78_12620 (A0A0N0XJW9)
  a purine D-ribonucleoside + phosphate = a purine nucleobase + alpha-D-ribose 1-phosphate [RHEA:19805]
Other members. Genes: xapA (WG78_16240, A0A0N1JS71)

Pathway: purine nucleoside salvage (purine metabolism) in Amantichitinum ursilacus.
